FMN biosynthesis in Psychrobacter fozii

Class: Cofactor biosynthesis. Proteins placed by automatic annotation (unreviewed entries).

Sub-pathway: FMN from riboflavin (ATP route)
Step 1 of 1: riboflavin kinase (EC 2.7.1.26); FAD synthase (EC 2.7.7.2). Genes: DFP82_105234 (A0A2V4V2I6)
  riboflavin + ATP = FMN + ADP + H(+) [RHEA:14357]
  FMN + ATP + H(+) = FAD + diphosphate [RHEA:17237]
